A KEGG organism pathway
Organism: Paroceanicella profunda (Prokaryotes > Bacteria > Alphaproteobacteria > Paroceanicella)
Projected from a reference pathway through KEGG orthologs, so not all of it need apply to this organism.

Reaction sequence 1
Step 1: UDP-glucose => UDP-glucuronate. UDP-glucose + H2O + 2 NAD+ <=> UDP-glucuronate + 2 NADH + 2 H+ (R00286, EC 1.1.1.22). Catalysed by UDPglucose 6-dehydrogenase: FDP22_23235.
Step 2: UDP-glucuronate <=> UDP-D-galacturonate (R01385, EC 5.1.3.6). Catalysed by UDP-glucuronate 4-epimerase: FDP22_13530.

Further reactions
* L-Gulonate <=> L-Gulono-1,4-lactone. L-Gulono-1,4-lactone + H2O <=> L-Gulonate (R02933, EC 3.1.1.17). Catalysed by gluconolactonase: FDP22_21505.
* L-Galactose => L-Galactono-1,4-lactone. L-Galactose + NAD+ <=> L-Galactono-1,4-lactone + NADH + H+ (R07675, EC 1.1.1.122). Catalysed by D-threo-aldose 1-dehydrogenase: FDP22_00565, FDP22_07530.
* D-Glucuronolactone <=> D-Glucarate. D-Glucuronolactone + NAD+ + 2 H2O <=> D-Glucarate + NADH + H+ (R02957, EC 1.2.1.3). Catalysed by aldehyde dehydrogenase (NAD+): FDP22_05300, FDP22_20650.
* 5-Dehydro-4-deoxy-D-glucarate <=> 2,5-Dioxopentanoate. 5-Dehydro-4-deoxy-D-glucarate <=> 2,5-Dioxopentanoate + H2O + CO2 (R02279, EC 4.2.1.41). Catalysed by 5-dehydro-4-deoxyglucarate dehydratase: kdgD (FDP22_06920).
* 2,5-Dioxopentanoate <=> 2-Oxoglutarate. 2,5-Dioxopentanoate + NADP+ + H2O <=> 2-Oxoglutarate + NADPH + H+ (R00264, EC 1.2.1.26, 1.2.1.3). Catalysed by aldehyde dehydrogenase (NAD+): FDP22_05300, FDP22_20650; 2,5-dioxopentanoate dehydrogenase: FDP22_19470.
* D-Galacturonate => D-Galactaro-1,5-lactone. D-Galacturonate + NAD+ <=> D-Galactaro-1,5-lactone + NADH + H+ (R10841, EC 1.1.1.203). Catalysed by uronate dehydrogenase: FDP22_06895.
* D-Galactaro-1,5-lactone <=> D-Galactaro-1,4-lactone (R10846, EC 5.4.1.4). Catalysed by D-galactarolactone isomerase: FDP22_06930.
* D-Galactaro-1,4-lactone <=> 5-Dehydro-4-deoxy-D-glucarate (R10847, EC 5.5.1.27). Catalysed by D-galactarolactone cycloisomerase: FDP22_06925.
* L-Arabinonate <=> 2-Dehydro-3-deoxy-L-arabinonate. L-Arabinonate <=> 2-Dehydro-3-deoxy-L-arabinonate + H2O (R02522, EC 4.2.1.25). Catalysed by L-arabonate dehydrase: FDP22_19460.

Compounds on the reference map, across all species
Pyruvate; 2-Oxoglutarate; UDP-glucose; Ascorbate; GDP-mannose; myo-Inositol; UDP-glucuronate; D-Glucuronate; D-Arabinose; D-Xylulose 5-phosphate; L-Arabinose; D-Galacturonate; 2,5-Dioxopentanoate; L-Arabinonate; D-Tagaturonate; UDP-D-galacturonate; 3-Dehydro-L-gulonate; D-Arabinono-1,4-lactone; 5-Dehydro-4-deoxy-D-glucarate; 2-Dehydro-3-deoxy-L-arabinonate; L-Gulonate; D-Glucarate; D-Arabinonate; D-Galactarate; L-Gulono-1,4-lactone; Monodehydroascorbate; L-Ribulose 5-phosphate; L-Arabinono-1,4-lactone; L-Galactono-1,4-lactone; 2-Hydroxy-3-oxopropanoate; Threonate; L-Galactose; GDP-L-galactose; D-Glucuronolactone; beta-D-Glucuronoside; 3-Dehydro-L-threonate; L-xylo-Hexulonolactone; L-Xylulose 5-phosphate; 2-Dehydro-3-deoxy-D-xylonate; 2-Dehydro-3-deoxy-D-glucarate; 1-Phospho-alpha-D-galacturonate; (4R,5S)-4,5,6-Trihydroxy-2,3-dioxohexanoate; D-Glucuronate 1-phosphate; L-Xylonate; L-Lyxonate; Dehydroascorbate; Dehydro-D-arabinono-1,4-lactone; 3-Dehydro-L-gulonate 6-phosphate; L-Gulose; L-Gulose 1-phosphate; GDP-L-gulose; beta-L-Galactose 1-phosphate; L-Galactonate; L-Ascorbate 6-phosphate; D-Galactaro-1,5-lactone; D-Galactaro-1,4-lactone; L-Galactono-1,5-lactone

Name of this pathway: Ascorbate and aldarate metabolism - Paroceanicella profunda
KEGG pathway ppru00053
Class: Metabolism > Carbohydrate metabolism

Modules complete in this genome
* UDP-GlcA/GalA biosynthesis, UDP-Glc => UDP-GlcA => UDP-GalA (M00999)

Related pathways
* Citrate cycle (TCA cycle); Pentose and glucuronate interconversions; Fructose and mannose metabolism; Amino sugar and nucleotide sugar metabolism; Glyoxylate and dicarboxylate metabolism
